Organism: Brachyspira intermedia PWSA, genome GCF_000223215.1 (Spirochaetota); 4 of 10 orthologous groups of one pathway present.

- PorA, Pyruvate:ferredoxin oxidoreductase or related 2-oxoacid:ferredoxin oxidoreductase, alpha subunit (COG0674; EC 1.2.7.1): BINT_RS13570 (WP_014489140.1, 330 aa), BINT_RS13595 (WP_014489145.1, 754 aa)
  2 oxidized [2Fe-2S]-[ferredoxin] + pyruvate + CoA = 2 reduced [2Fe-2S]-[ferredoxin] + acetyl-CoA + CO2 + H(+)
- PorB, Pyruvate:ferredoxin oxidoreductase or related 2-oxoacid:ferredoxin oxidoreductase, beta subunit (COG1013; EC 1.2.7.1): BINT_RS13565 (WP_041177507.1, 244 aa), BINT_RS13595 (WP_014489145.1, 754 aa)
  2 oxidized [2Fe-2S]-[ferredoxin] + pyruvate + CoA = 2 reduced [2Fe-2S]-[ferredoxin] + acetyl-CoA + CO2 + H(+)
- PorG, Pyruvate:ferredoxin oxidoreductase or related 2-oxoacid:ferredoxin oxidoreductase, gamma subunit (COG1014; EC 1.2.7.1): BINT_RS13560 (WP_014489138.1, 184 aa), BINT_RS13600 (WP_041177509.1, 343 aa)
  2 oxidized [2Fe-2S]-[ferredoxin] + pyruvate + CoA = 2 reduced [2Fe-2S]-[ferredoxin] + acetyl-CoA + CO2 + H(+)
- PorD, Pyruvate:ferredoxin oxidoreductase or related 2-oxoacid:ferredoxin oxidoreductase, delta subunit (COG1144; EC 1.2.7.1): BINT_RS13600 (WP_041177509.1, 343 aa)
  2 oxidized [2Fe-2S]-[ferredoxin] + pyruvate + CoA = 2 reduced [2Fe-2S]-[ferredoxin] + acetyl-CoA + CO2 + H(+)
Not found in this genome: AcoB (COG0022), AceF (COG0508), AcoA (COG1071), PflD (COG1882), AceE (COG2609), PDC1 (COG3961)

Pathway or system: Pyruvate oxidation.
